One subsystem of EMBL GEMs Acetobacter cibinongensis 4H 1, a genome-scale metabolic model of Acetobacter cibinongensis 4H 1: 4 reactions and 8 genes.
The model file names no subsystems; reactions are grouped by the subsystem or pathway that their identifiers have in BiGG, VMH, KEGG or MetaCyc, so a group may be only a fragment of its pathway.

1. Methylglyoxal synthase, EC 4.2.3.3
   Dihydroxyacetone phosphate → Methylglyoxal + Phosphate  (cytosol)
   Genes: none (spontaneous)

2. Aldose reductase (methylglyoxal), EC 1.1.1.-
   H+ + Methylglyoxal + NADPH → Acetol + NADP+  (cytosol)
   Genes: WP_048837130.1 or WP_048837600.1 or WP_048838532.1 or WP_048839011.1

3. Lactoylglutathione lyase, EC 4.4.1.5
   Reduced glutathione + Methylglyoxal → (R)-S-Lactoylglutathione  (cytosol)
   Genes: WP_048838486.1

4. Hydroxyacylglutathione hydrolase, EC 3.1.2.6
   H2O + (R)-S-Lactoylglutathione → Reduced glutathione + H+ + D-Lactate  (cytosol)
   Genes: WP_048838260.1 or WP_048839087.1 or WP_084597483.1

Genes: WP_048837130.1, WP_048837600.1, WP_048838532.1, WP_048839011.1, WP_048838260.1, WP_048839087.1, WP_084597483.1, WP_048838486.1

Subsystem: Methylglyoxal Metabolism